EMBL GEMs Aureimonas ureilytica NS365: Fructose and mannose metabolism
Organism: Aureimonas ureilytica NS365
3 reactions and 3 genes.
The model file names no subsystems; reactions are grouped by the subsystem or pathway that their identifiers have in BiGG, VMH, KEGG or MetaCyc, so a group may be only a fragment of its pathway.

1. D Fructose 1 phosphate D glyceraldehyde 3 phosphate lyase, EC 4.1.2.13
   D-Fructose 1-phosphate ⇌ Dihydroxyacetone phosphate + D-Glyceraldehyde  (cytosol)
   Genes: WP_058600362.1

2. Mannose 1 phosphate guanylyltransferase, EC 2.7.7.13
   GTP + H+ + D-Mannose 1-phosphate → GDP-D-mannose + Diphosphate  (cytosol)
   Genes: WP_058601088.1

3. D sorbitol dehydrogenase  D fructose producing, EC 1.1.1.15
   Nicotinamide adenine dinucleotide + D-Sorbitol → D-Fructose + H+ + Nicotinamide adenine dinucleotide - reduced  (cytosol)
   Genes: WP_058600449.1

Genes: WP_058600362.1, WP_058601088.1, WP_058600449.1